MapMan bin: Protein biosynthesis > mRNA quality control > NGD No-Go Decay > Ribosome-associated Quality Control (RQC) complex > component RQC2
Species: Solanum lycopersicum
Database: MapMan bin assignment (PLAZA 5.0)
Identifier: 17.3.3.2.3
Parent bin: Protein biosynthesis > mRNA quality control > NGD No-Go Decay > Ribosome-associated Quality Control (RQC) complex

Genes assigned to this bin (2):
- Solyc01g057850.4
- Solyc01g057840.3
